Carbon fixation in photosynthetic organisms - Vallitalea pronyensis
KEGG pathway vpy00710
Organism: Vallitalea pronyensis (Prokaryotes > Bacteria > Clostridia > Vallitalea)
The steps and any description are KEGG's general ones. This genome's genes are matched to them by orthology.
Class: Metabolism > Energy metabolism

Reductive pentose phosphate cycle (Calvin cycle) (module M00165, partly present)
Step 1: CO2 + D-Ribulose 1,5-bisphosphate => 3-Phospho-D-glycerate. Reaction R00024. No gene is listed for this step.
Step 2: 3-Phospho-D-glycerate => 3-Phospho-D-glyceroyl phosphate. ATP + 3-Phospho-D-glycerate <=> ADP + 3-Phospho-D-glyceroyl phosphate (R01512, EC 2.7.2.3). Catalysed by phosphoglycerate kinase: HZI73_18330.
Step 3: 3-Phospho-D-glyceroyl phosphate => D-Glyceraldehyde 3-phosphate. D-Glyceraldehyde 3-phosphate + Orthophosphate + NAD+ <=> 3-Phospho-D-glyceroyl phosphate + NADH + H+ (R01061, EC 1.2.1.12). Catalysed by glyceraldehyde 3-phosphate dehydrogenase (phosphorylating): gap (HZI73_18335).
Step 4: D-Glyceraldehyde 3-phosphate <=> Glycerone phosphate (R01015, EC 5.3.1.1). Catalysed by triosephosphate isomerase (TIM): HZI73_08155, HZI73_18325.
Step 5: D-Glyceraldehyde 3-phosphate + Glycerone phosphate => D-Fructose 1,6-bisphosphate. D-Fructose 1,6-bisphosphate <=> Glycerone phosphate + D-Glyceraldehyde 3-phosphate (R01068, EC 4.1.2.13). Catalysed by fructose-bisphosphate aldolase, class II: HZI73_01380, HZI73_06250, fbaA (HZI73_09795), HZI73_17745, HZI73_20630, HZI73_24790.
Step 6: D-Fructose 1,6-bisphosphate => D-Fructose 6-phosphate. D-Fructose 1,6-bisphosphate + H2O <=> D-Fructose 6-phosphate + Orthophosphate (R00762, EC 3.1.3.11). Catalysed by fructose-1,6-bisphosphatase III: HZI73_10475.
Step 7: D-Fructose 6-phosphate + D-Glyceraldehyde 3-phosphate <=> D-Erythrose 4-phosphate + D-Xylulose 5-phosphate (R01067, EC 2.2.1.1). Catalysed by transketolase: HZI73_08120, HZI73_08125, HZI73_15895, HZI73_20410, HZI73_20415, tkt (HZI73_22645).
Step 8: D-Erythrose 4-phosphate + Glycerone phosphate => Sedoheptulose 1,7-bisphosphate. Sedoheptulose 1,7-bisphosphate <=> Glycerone phosphate + D-Erythrose 4-phosphate (R01829, EC 4.1.2.13). Catalysed by fructose-bisphosphate aldolase, class II: HZI73_01380, HZI73_06250, fbaA, HZI73_17745, HZI73_20630, HZI73_24790.
Step 9: From the product of step 7: D-Erythrose 4-phosphate + D-Fructose 6-phosphate => Sedoheptulose 7-phosphate + D-Glyceraldehyde 3-phosphate. Sedoheptulose 7-phosphate + D-Glyceraldehyde 3-phosphate <=> D-Erythrose 4-phosphate + D-Fructose 6-phosphate (R08575, EC 2.2.1.2). Catalysed by transaldolase: fsa (HZI73_10295).
Step 10: From the product of step 8: Sedoheptulose 1,7-bisphosphate => Sedoheptulose 7-phosphate. Reaction R01845. No gene is listed for this step.
Step 11: Sedoheptulose 7-phosphate + D-Glyceraldehyde 3-phosphate <=> D-Ribose 5-phosphate + D-Xylulose 5-phosphate (R01641, EC 2.2.1.1). Catalysed by transketolase: HZI73_08120, HZI73_08125, HZI73_15895, HZI73_20410, HZI73_20415, tkt.
Step 12: D-Ribose 5-phosphate <=> D-Ribulose 5-phosphate (R01056, EC 5.3.1.6). Catalysed by ribose 5-phosphate isomerase A: rpiA (HZI73_12185); ribose 5-phosphate isomerase B: rpiB (HZI73_00685), HZI73_15890.
Step 13: From the product of step 11: D-Xylulose 5-phosphate => D-Ribulose 5-phosphate. D-Ribulose 5-phosphate <=> D-Xylulose 5-phosphate (R01529, EC 5.1.3.1). Catalysed by ribulose-phosphate 3-epimerase: HZI73_08140, HZI73_11785.
Step 14: D-Ribulose 5-phosphate => D-Ribulose 1,5-bisphosphate. Reaction R01523. No gene is listed for this step.

Further reactions
  Pyruvate => Phosphoenolpyruvate. ATP + Pyruvate + Orthophosphate <=> AMP + Phosphoenolpyruvate + Diphosphate (R00206, EC 2.7.9.1). Catalysed by pyruvate, orthophosphate dikinase: HZI73_11185.
  Oxaloacetate => Phosphoenolpyruvate. ATP + Oxaloacetate <=> ADP + Phosphoenolpyruvate + CO2 (R00341, EC 4.1.1.49). Catalysed by phosphoenolpyruvate carboxykinase (ATP): HZI73_01510.

Other genes on the map
  HZI73_15900: transketolase [K28644; EC 2.2.1.15]
